Organism: Oryza sativa Japonica Group
Source: MapMan bin assignment (MapMan store resource 541)

Genes assigned to this bin (1):
- LOC4346298 (peptidyl-prolyl cis-trans isomerase CYP71)

MapMan bin: Chromatin organisation > nucleosome remodeling > other chromatin remodeling activities > chromatin remodeling factor (CYP71)
Identifier: 12.4.8.5
Parent bin: Chromatin organisation > nucleosome remodeling > other chromatin remodeling activities
